Dimethylallyl diphosphate biosynthesis in Breoghania corrubedonensis

Class: Isoprenoid biosynthesis. Proteins placed by automatic annotation (unreviewed entries).

Sub-pathway: dimethylallyl diphosphate from (2E)-4-hydroxy-3-methylbutenyl diphosphate
Step 1 of 1: 4-hydroxy-3-methylbut-2-enyl diphosphate reductase (EC 1.17.7.4). Genes: ispH (C8N35_101287, A0A2T5VER6)
  dimethylallyl diphosphate + 2 oxidized [2Fe-2S]-[ferredoxin] + H2O = (2E)-4-hydroxy-3-methylbut-2-enyl diphosphate + 2 reduced [2Fe-2S]-[ferredoxin] + 2 H(+) [RHEA:24825]
  isopentenyl diphosphate + 2 oxidized [2Fe-2S]-[ferredoxin] + H2O = (2E)-4-hydroxy-3-methylbut-2-enyl diphosphate + 2 reduced [2Fe-2S]-[ferredoxin] + 2 H(+) [RHEA:24488]
